One subsystem of AGORA2 Streptococcus vestibularis ATCC 49124, a genome-scale metabolic model of Streptococcus vestibularis ATCC 49124, version 2.01: 19 reactions and 31 genes.

reaction | equation | compartment | EC | gene rule | PMID
acetate kinase | Acetate + ATP <=> Acetyl phosphate + ADP | cytosol | 2.7.2.1 | WP_003095894.1 or HMPREF9425_RS00715 | -
phosphotransacetylase | Acetyl-CoA + phosphate <=> Acetyl phosphate + CoA | cytosol | 2.3.1.8 | WP_003096587.1 or HMPREF9425_RS02770 | -
acetoin dehydrogenase | (R)-Acetoin + NAD+ => Diacetyl + H+ + NADH | cytosol | 1.1.1.5 | HMPREF9425_RS05035 | -
(R)-Acetoin racemase | (R)-Acetoin <=> (S)-Acetoin | cytosol | - | rpe or HMPREF9425_RS01010 | -
alcohol dehydrogenase (glycerol) | D-Glyceraldehyde + H+ + NADH <=> Glycerol + NAD+ | cytosol | 1.1.1.1 | HMPREF9425_RS05295 or HMPREF9425_RS00600 | -
S lactate acetaldehyde lyase formate forming | L-lactate => Acetaldehyde + Formate | cytosol | - | HMPREF9425_RS05500 | -
acetaldehyde dehydrogenase (acetylating) | Acetaldehyde + CoA + NAD+ <=> Acetyl-CoA + H+ + NADH | cytosol | 1.2.1.10 | HMPREF9425_RS00600 | -
Acetyl-CoA:carbon-dioxide ligase (ADP-forming) | Acetyl-CoA + Carboxybiotin-carboxyl-carrier protein => Holocarboxylase (biotin covalent bound to Lys residue of apoC) + Malonyl-CoA | cytosol | 6.4.1.2 | HMPREF9425_RS07225 and HMPREF9425_RS07220 | -
L-Lactate dehydrogenase, irreversible | 2 Ferricytochrome c + L-lactate => 2 Ferrocytochrome C + 2 H+ + Pyruvate | cytosol | - | HMPREF9425_RS03610 or EL076_RS03440 or WP_003094733.1 or HMPREF9425_RS06125 | -
2-aceto-2-hydroxybutanoate synthase | 2-Oxobutanoate + H+ + Pyruvate => (S)-2-Aceto-2-hydroxybutanoate + CO2 | cytosol | 2.2.1.6 | WP_003097242.1 or WP_003092011.1 | -
pyruvate formate lyase | CoA + Pyruvate => Acetyl-CoA + Formate | cytosol | 2.3.1.54 | HMPREF9425_RS01685 or HMPREF9425_RS01810 | -
pyruvate oxidase | H+ + O2 + phosphate + Pyruvate => Acetyl phosphate + CO2 + Hydrogen peroxide | cytosol | 1.2.3.3 | WP_003097208.1 or HMPREF9425_RS04875 | -
L-Lactate dehydrogenase (ubiquinone) | L-lactate + Ubiquinone-8 => Pyruvate + Ubiquinol-8 | cytosol | 1.1.2.3 | EL076_RS03440 or HMPREF9425_RS03610 or WP_003094733.1 or HMPREF9425_RS06125 | -
L-Lactate dehydrogenase (menaquinone) | L-lactate + Menaquinone 8 => Menaquinol 8 + Pyruvate | cytosol | 1.1.2.3 | WP_003094733.1 or HMPREF9425_RS06125 or EL076_RS03440 or HMPREF9425_RS03610 | -
Malic Enzyme (NADP) | L-malate + NADP+ => CO2 + NADPH + Pyruvate | cytosol | 1.1.1.40 | EL076_RS08145 | -
phosphoenolpyruvate carboxylase, reversible | H+ + Oxaloacetate + phosphate <=> CO2 + H2O + Phosphoenolpyruvate | cytosol | 4.1.1.31 | WP_003094056.1 or HMPREF9425_RS05800 | -
Dihydroxyacetone phosphotransferase | glycerone + Phosphoenolpyruvate => Dihydroxyacetone phosphate + Pyruvate | cytosol | 2.7.1.121 | HMPREF9425_RS03175 or HMPREF9425_RS03175 or HMPREF9425_RS03170 or HMPREF9425_RS03165 | -
Hydroxyacylglutathione Hydrolase | H2O + (R)-S-lactoylglutathionate(1-) => Reduced glutathione + H+ + D-lactate | cytosol | 3.1.2.6 | HMPREF9425_RS05470 | -
Lactoylglutathione Lyase | Reduced glutathione + methylglyoxal => (R)-S-lactoylglutathionate(1-) | cytosol | 4.4.1.5 | HMPREF9425_RS02440 or gloA | -

Subsystem: Pyruvate metabolism